D-alanine biosynthesis in Leptospira sarikeiensis

Class: Amino-acid biosynthesis. Proteins placed by automatic annotation (unreviewed entries).

Sub-pathway: D-alanine from L-alanine
Step 1 of 1: alanine racemase (EC 5.1.1.1). Genes: alr (EHQ64_18115, A0A4R9JZZ6)
  L-alanine = D-alanine [RHEA:20249]
